L-valine biosynthesis in Pseudoalteromonas luteoviolacea DSM 6061

Class: Amino-acid biosynthesis. Proteins placed by automatic annotation (unreviewed entries).

Sub-pathway: L-valine from pyruvate
Step 1 of 4: acetolactate synthase (EC 2.2.1.6). Genes: N475_15180 (A0A161XXR1), N475_23575 (A0A166UYQ7), ilvH (N475_15175, A0A166X1Y2)
  2 pyruvate + H(+) = (2S)-2-acetolactate + CO2 [RHEA:25249]
Step 2 of 4: ketol-acid reductoisomerase (NADP(+)) (EC 1.1.1.86); ketol-acid reductoisomerase [NAD(P)(+)] (EC 1.1.1.383). Genes: ilvC (N475_02930, A0A166WRD5)
  (2R)-2,3-dihydroxy-3-methylbutanoate + NADP(+) = (2S)-2-acetolactate + NADPH + H(+) [RHEA:22068]
  (2R,3R)-2,3-dihydroxy-3-methylpentanoate + NADP(+) = (S)-2-ethyl-2-hydroxy-3-oxobutanoate + NADPH + H(+) [RHEA:13493]
Step 3 of 4: dihydroxy-acid dehydratase (EC 4.2.1.9). Genes: ilvD (N475_23590, A0A166UYU0)
  (2R,3R)-2,3-dihydroxy-3-methylpentanoate = (S)-3-methyl-2-oxopentanoate + H2O [RHEA:27694]
  (2R)-2,3-dihydroxy-3-methylbutanoate = 3-methyl-2-oxobutanoate + H2O [RHEA:24809]
Step 4 of 4: branched-chain-amino-acid transaminase (EC 2.6.1.42). Genes: ilvE (N475_23585, A0A161ZSS7)
  L-isoleucine + 2-oxoglutarate = (S)-3-methyl-2-oxopentanoate + L-glutamate [RHEA:24801]
  L-valine + 2-oxoglutarate = 3-methyl-2-oxobutanoate + L-glutamate [RHEA:24813]
  L-leucine + 2-oxoglutarate = 4-methyl-2-oxopentanoate + L-glutamate [RHEA:18321]
